A KEGG organism pathway
Organism: Veillonella nakazawae (Prokaryotes > Bacteria > other Bacillota > Veillonella)
Derived from the reference map by orthology, which does not show that the pathway is active here.
Only part of this genome's gene assignments is listed here.

[Interactions and regulation (reference wiring, genes placed by orthology)]
- L-Glutamine is linked to VEIT17_10310 [glnQ] (relation type not given).
- Fe3+ is linked to VEIT17_06220 [afuA] (relation type not given).
- Molybdate is linked to VEIT17_03070 [modC] (relation type not given).
- Lipopolysaccharide is linked to the complex of lptB + ycf84 (relation type not given).
- D-Methionine is linked to the complex of metN_1/metN_2 + VEIT17_16210 [metQ] (relation type not given).
- Oligopeptide is linked to the complex of appF + oppB + dppE (relation type not given).
- Phospholipid is linked to ycf63 (relation type not given).
- Zinc cation is linked to VEIT17_02290 [znuC] (relation type not given).
- Zinc cation/Manganese/Fe2+ is linked to VEIT17_01920 [troB] (relation type not given).
- AI-2/D-Ribose/D-Xylose is linked to the complex of rbsA + rbsC + rbsB (relation type not given).
- Biotin is linked to the complex of ecfT + ecfA_2 + ecfA_1/VEIT17_01200 [ecfA2] (relation type not given).

[Genes]
- VEIT17_06220: ABC transporter substrate-binding protein [K02012]
- VEIT17_03070: hypothetical protein [K02017; EC 7.3.2.5]
- ycf63 (VEIT17_12940): phospholipid/cholesterol/gamma-HCH transport system permease protein [K02066]
- metN_1 (VEIT17_02480): D-methionine transport system ATP-binding protein [K02071]
- metN_2 (VEIT17_04160): D-methionine transport system ATP-binding protein [K02071]
- VEIT17_16210: methionine ABC transporter substrate-binding protein [K02073]
- rbsD (VEIT17_01100): D-ribose pyranase [K06726; EC 5.4.99.62]
- lptB (VEIT17_12680): ABC transporter ATP-binding protein [K06861; EC 7.5.2.5]
- ftsE (VEIT17_10210): cell division transport system ATP-binding protein [K09812]
- VEIT17_02290: metal ABC transporter ATP-binding protein [K09817; EC 7.2.2.20]
- VEIT17_10310: peptide ABC transporter ATP-binding protein [K10038; EC 7.4.2.1]
- rbsB (VEIT17_01070): ribose transport system substrate-binding protein [K10439]
- rbsC (VEIT17_01080): ribose transport system permease protein [K10440]
- rbsA (VEIT17_01090): ribose import ATP-binding protein RbsA [K10441; EC 7.5.2.7]
- appF (VEIT17_13300): oligopeptide transport system ATP-binding protein [K10823]
- VEIT17_12780: ABC transporter ATP-binding protein [K11085; EC 7.5.2.6]
- VEIT17_01920: manganese ABC transporter ATP-binding protein [K11710; EC 7.2.2.5]
- ycf84 (VEIT17_12670): lipopolysaccharide export system permease protein [K11720]
- dppE (VEIT17_13280): oligopeptide transport system substrate-binding protein [K15580]
- oppB (VEIT17_13330): oligopeptide transport system permease protein [K15581]
- VEIT17_13390: hypothetical protein [K16014]
- ecfT (VEIT17_14340): energy-coupling factor transporter transmembrane protein EcfT [K16785]
- ecfA_2 (VEIT17_14360): energy-coupling factor transporter ATP-binding protein EcfA [K16786; EC 7.-.-.-]
- VEIT17_01200: ABC transporter ATP-binding protein [K16787; EC 7.-.-.-]
- ecfA_1 (VEIT17_14350): energy-coupling factor transporter ATP-binding protein EcfA [K16787; EC 7.-.-.-]

Name of this pathway: ABC transporters - Veillonella nakazawae
KEGG pathway vnk02010
Class: Environmental Information Processing > Membrane transport
